Serine Biosynthesis and Metabolism (SMP0324646, PW330334)

Organism: Burkholderia cepacia GG4
Category: Metabolite Pathway / Metabolic
Propagated by homology from SMP0000829

Description
Serine biosynthesis is a major metabolic pathway in E. coli. Its end product, serine, is not only used in protein synthesis, but also as a precursor for the biosynthesis of glycine, cysteine, tryptophan, and phospholipids. In addition, it directly or indirectly serves as a source of one-carbon units for the biosynthesis of various compounds. The biosynthesis of serine starts with 3-phosphoglyceric acid being metabolized by a NAD driven D-3-phosphoglycerate dehydrogenase / α-ketoglutarate reductase resulting in the release of a NADH, a hydrogen ion and a phosphohydroxypyruvic acid. The latter compound then interacts with an L-glutamic acid through a 3-phosphoserine aminotransferase / phosphohydroxythreonine aminotransferase resulting in oxoglutaric acid and DL-D-phosphoserine. The DL-D-phosphoserine can also be imported into the cytoplasm through a phosphonate ABC transporter. The DL-D-phosphoserine is dephosphorylated by interacting with a water molecule through a phosphoserine phosphatase resulting in the release of a phosphate and an L-serine L-serine is then metabolized by being dehydrated through either a L-serine dehydratase 2 or a L-serine dehydratase 1 resulting in the release of a water molecule, a hydrogen ion and a 2-aminoacrylic acid. The latter compound is an isomer of a 2-iminopropanoate which reacts spontaneously with a water molecule and a hydrogen ion resulting in the release of Ammonium and pyruvic acid. Pyruvic acid then interacts with a coenzyme A through a NAD driven pyruvate dehydrogenase complex resulting in the release of a NADH, a carbon dioxide and an acetyl-CoA.

Proteins
Phosphoserine aminotransferase; Phosphoserine phosphatase; Pyruvate dehydrogenase

Genes in the diagram
GEM_0535

Compounds and other labels in the diagram
2-Aminoacrylic acid; 2-iminopropanoate; 3-Phosphoglyceric acid; 4Fe-4S; Acetyl-CoA; Adenosine diphosphate; Adenosine triphosphate; Ammonium; Carbon dioxide; Coenzyme A; DL-O-Phosphoserine; Hydrogen Ion; L-Glutamic acid; L-Serine; NAD; NADH; Oxoglutaric acid; Phosphate; Phosphohydroxypyruvic acid; Protein; Pyruvic acid; Water

Reactions among these elements
1. 2-Aminoacrylic acid => 2-iminopropanoate
2. 2-iminopropanoate + Water + Hydrogen Ion => Ammonium + Pyruvic acid
3. NAD + Coenzyme A + Pyruvic acid => Acetyl-CoA + Carbon dioxide + NADH
4. DL-O-Phosphoserine + Water => Phosphate + L-Serine; catalysed by phosphoserine phosphatase